Peptidoglycan biosynthesis in Riemerella anatipestifer ATCC 11845 = DSM 15868

Class: Cell wall biogenesis. Proteins placed by automatic annotation (unreviewed entries).

Member: D-alanine--D-alanine ligase (EC 6.3.2.4). Genes: ddl (RA0C_1871, E4TD77)
  2 D-alanine + ATP = D-alanyl-D-alanine + ADP + phosphate + H(+) [RHEA:11224]
Member: UDP-N-acetylmuramate dehydrogenase (EC 1.3.1.98). Genes: murB (RA0C_1423, E4TAF6)
  UDP-N-acetyl-alpha-D-muramate + NADP(+) = UDP-N-acetyl-3-O-(1-carboxyvinyl)-alpha-D-glucosamine + NADPH + H(+) [RHEA:12248]
Member: glutamate racemase (EC 5.1.1.3). Genes: murI (RA0C_0866, E4T9W3)
  L-glutamate = D-glutamate [RHEA:12813]
Member: UDP-N-acetylmuramoyl-L-alanine--D-glutamate ligase (EC 6.3.2.9). Genes: murD (RA0C_1304, E4TA44)
  UDP-N-acetyl-alpha-D-muramoyl-L-alanine + D-glutamate + ATP = UDP-N-acetyl-alpha-D-muramoyl-L-alanyl-D-glutamate + ADP + phosphate + H(+) [RHEA:16429]
Member: UDP-N-acetylglucosamine 1-carboxyvinyltransferase (EC 2.5.1.7). Genes: murA (RA0C_1416, E4TAE9)
  phosphoenolpyruvate + UDP-N-acetyl-alpha-D-glucosamine = UDP-N-acetyl-3-O-(1-carboxyvinyl)-alpha-D-glucosamine + phosphate [RHEA:18681]
Member: UDP-N-acetylmuramate--L-alanine ligase (EC 6.3.2.8). Genes: murC (RA0C_1301, E4TA41)
  UDP-N-acetyl-alpha-D-muramate + L-alanine + ATP = UDP-N-acetyl-alpha-D-muramoyl-L-alanine + ADP + phosphate + H(+) [RHEA:23372]
Member: UDP-N-acetylmuramoyl-L-alanyl-D-glutamate--2,6-diaminopimelate ligase (EC 6.3.2.13). Genes: murE (RA0C_1306, E4TA46)
  UDP-N-acetyl-alpha-D-muramoyl-L-alanyl-D-glutamate + meso-2,6-diaminopimelate + ATP = UDP-N-acetyl-alpha-D-muramoyl-L-alanyl-gamma-D-glutamyl-meso-2,6-diaminopimelate + ADP + phosphate + H(+) [RHEA:23676]
Member: peptidoglycan glycosyltransferase (EC 2.4.99.28). Genes: mtgA (RA0C_0239, H8MC11)
  [GlcNAc-(1->4)-Mur2Ac(oyl-L-Ala-gamma-D-Glu-L-Lys-D-Ala-D-Ala)](n)-di-trans,octa-cis-undecaprenyl diphosphate + beta-D-GlcNAc-(1->4)-Mur2Ac(oyl-L-Ala-gamma-D-Glu-L-Lys-D-Ala-D-Ala)-di-trans,octa-cis-undecaprenyl diphosphate = [GlcNAc-(1->4)-Mur2Ac(oyl-L-Ala-gamma-D-Glu-L-Lys-D-Ala-D-Ala)](n+1)-di-trans,octa-cis-undecaprenyl diphosphate + di-trans,octa-cis-undecaprenyl diphosphate + H(+) [RHEA:23708]
Member: UDP-N-acetylmuramoyl-tripeptide--D-alanyl-D-alanine ligase (EC 6.3.2.10). Genes: murF (RA0C_0299, E4TB31)
  D-alanyl-D-alanine + UDP-N-acetyl-alpha-D-muramoyl-L-alanyl-gamma-D-glutamyl-meso-2,6-diaminopimelate + ATP = UDP-N-acetyl-alpha-D-muramoyl-L-alanyl-gamma-D-glutamyl-meso-2,6-diaminopimeloyl-D-alanyl-D-alanine + ADP + phosphate + H(+) [RHEA:28374]
Member: phospho-N-acetylmuramoyl-pentapeptide-transferase (EC 2.7.8.13). Genes: mraY (RA0C_1305, E4TA45)
  UDP-N-acetyl-alpha-D-muramoyl-L-alanyl-gamma-D-glutamyl-meso-2,6-diaminopimeloyl-D-alanyl-D-alanine + di-trans,octa-cis-undecaprenyl phosphate = di-trans,octa-cis-undecaprenyl diphospho-N-acetyl-alpha-D-muramoyl-L-alanyl-D-glutamyl-meso-2,6-diaminopimeloyl-D-alanyl-D-alanine + UMP [RHEA:28386]
Member: undecaprenyldiphospho-muramoylpentapeptide beta-N-acetylglucosaminyltransferase (EC 2.4.1.227). Genes: murG (RA0C_1302, E4TA42)
  di-trans,octa-cis-undecaprenyl diphospho-N-acetyl-alpha-D-muramoyl-L-alanyl-D-glutamyl-meso-2,6-diaminopimeloyl-D-alanyl-D-alanine + UDP-N-acetyl-alpha-D-glucosamine = di-trans,octa-cis-undecaprenyl diphospho-[N-acetyl-alpha-D-glucosaminyl-(1->4)]-N-acetyl-alpha-D-muramoyl-L-alanyl-D-glutamyl-meso-2,6-diaminopimeloyl-D-alanyl-D-alanine + UDP + H(+) [RHEA:31227]
